Organism: Equus caballus

Ligands in cell-cell communication lists:
1. WNT1: listed by ConnectomeDB2025; inferred from the human pair; PMID 15454084, 16116452
2. WNT3: listed by ConnectomeDB2025; inferred from the human pair; PMID 16280981
3. WNT3A: listed by ConnectomeDB2025; inferred from the human pair; PMID 15454084
4. WNT5A: listed by ConnectomeDB2025; inferred from the human pair; PMID 16723543, 29930766, 33178184

Receptor: RYK